Organism: Arabidopsis thaliana
Source: MapMan bin assignment (MapMan store resource 532)

Genes assigned to this bin (3):
- MLO12 (Seven transmembrane MLO family protein)
- MLO2 (Seven transmembrane MLO family protein)
- MLO6 (Seven transmembrane MLO family protein)

MapMan bin: External stimuli response > pathogen > defense mechanisms > systemic acquired resistance (SAR) > disease resistance mediator (MLO2/6/12)
Identifier: 26.9.3.1.4
Parent bin: External stimuli response > pathogen > defense mechanisms > systemic acquired resistance (SAR)
